Amino acid metabolism > biosynthesis > aspartate family > aspartate-derived amino acids > methionine > transsulfuration pathway
Magnolia biondii, MapMan bin assignment (PLAZA 5.0)

Identifier: 4.1.2.2.6.1
Parent bin: Amino acid metabolism > biosynthesis > aspartate family > aspartate-derived amino acids > methionine
Child terms with annotated genes: Amino acid metabolism > biosynthesis > aspartate family > aspartate-derived amino acids > methionine > transsulfuration pathway > cystathionine gamma-synthase (1); Amino acid metabolism > biosynthesis > aspartate family > aspartate-derived amino acids > methionine > transsulfuration pathway > cystathionine beta-lyase (1)

Amino acid metabolism > biosynthesis > aspartate family > aspartate-derived amino acids > methionine > transsulfuration pathway > cystathionine gamma-synthase (1):
MBI05_g05246_MAGBIO

Amino acid metabolism > biosynthesis > aspartate family > aspartate-derived amino acids > methionine > transsulfuration pathway > cystathionine beta-lyase (1):
MBI16_g23860_MAGBIO
